PHAs Metabolism in Ponticaulis koreensis DSM 19734
Subsystem of EMBL GEMs Ponticaulis koreensis DSM 19734, a genome-scale metabolic model of Ponticaulis koreensis DSM 19734. It holds 14 reactions and 2 genes.
The model file names no subsystems; reactions are grouped by the subsystem or pathway that their identifiers have in BiGG, VMH, KEGG or MetaCyc, so a group may be only a fragment of its pathway.

1. DPHAPC100
   Coenzyme A + C10:0-Medium-chain length Polyhydroxyalkanoate. -> (R)-Hydroxydecanoyl-CoA + Medium-chain length Polyhydroxyalkanoate growing.  (cytosol)
   Genes: WP_081648662.1

2. PHAPC100
   (R)-Hydroxydecanoyl-CoA + Medium-chain length Polyhydroxyalkanoate growing. -> Coenzyme A + C10:0-Medium-chain length Polyhydroxyalkanoate.  (cytosol)
   Genes: WP_022695398.1

3. PHAPC120
   (R)-3-Hydroxydodecanoyl-CoA + Medium-chain length Polyhydroxyalkanoate growing. -> Coenzyme A + C12:0-Medium-chain length Polyhydroxyalkanoate.  (cytosol)
   Genes: WP_022695398.1

4. DPHAPC120
   Coenzyme A + C12:0-Medium-chain length Polyhydroxyalkanoate. -> (R)-3-Hydroxydodecanoyl-CoA + Medium-chain length Polyhydroxyalkanoate growing.  (cytosol)
   Genes: WP_081648662.1

5. PHAPC121
   (R)-Hydroxydodecanoyl-5-en-CoA + Medium-chain length Polyhydroxyalkanoate growing. -> Coenzyme A + C12:1-Medium-chain length Polyhydroxyalkanoate.  (cytosol)
   Genes: WP_022695398.1

6. DPHAPC121
   Coenzyme A + C12:1-Medium-chain length Polyhydroxyalkanoate. -> (R)-Hydroxydodecanoyl-5-en-CoA + Medium-chain length Polyhydroxyalkanoate growing.  (cytosol)
   Genes: WP_081648662.1

7. PHAPC140
   (R)-3-hydroxytetradecanoyl-coa + Medium-chain length Polyhydroxyalkanoate growing. -> Coenzyme A + C14:0-Medium-chain length Polyhydroxyalkanoate.  (cytosol)
   Genes: WP_022695398.1

8. DPHAPC140
   Coenzyme A + C14:0-Medium-chain length Polyhydroxyalkanoate. -> (R)-3-hydroxytetradecanoyl-coa + Medium-chain length Polyhydroxyalkanoate growing.  (cytosol)
   Genes: WP_081648662.1

9. PHAPC141
   (R)-3-hydroxy-cis-myristol-7-eoyl-CoA + Medium-chain length Polyhydroxyalkanoate growing. -> Coenzyme A + C14:1-Medium-chain length Polyhydroxyalkanoate.  (cytosol)
   Genes: WP_022695398.1

10. DPHAPC141
   Coenzyme A + C14:1-Medium-chain length Polyhydroxyalkanoate. -> (R)-3-hydroxy-cis-myristol-7-eoyl-CoA + Medium-chain length Polyhydroxyalkanoate growing.  (cytosol)
   Genes: WP_081648662.1

11. PHAPC60
   (R)-Hydroxyhexanoyl-CoA + Medium-chain length Polyhydroxyalkanoate growing. -> Coenzyme A + C6:0-Medium-chain length Polyhydroxyalkanoate  (cytosol)
   Genes: WP_022695398.1

12. DPHAPC60
   Coenzyme A + C6:0-Medium-chain length Polyhydroxyalkanoate -> (R)-Hydroxyhexanoyl-CoA + Medium-chain length Polyhydroxyalkanoate growing.  (cytosol)
   Genes: WP_081648662.1

13. PHAPC80
   (R)-Hydroxyoctanoyl-CoA + Medium-chain length Polyhydroxyalkanoate growing. -> Coenzyme A + C8:0-Medium-chain length Polyhydroxyalkanoate.  (cytosol)
   Genes: WP_022695398.1

14. DPHAPC80
   Coenzyme A + C8:0-Medium-chain length Polyhydroxyalkanoate. -> (R)-Hydroxyoctanoyl-CoA + Medium-chain length Polyhydroxyalkanoate growing.  (cytosol)
   Genes: WP_081648662.1

Genes: WP_081648662.1, WP_022695398.1